A pathway in Danio rerio.

Interactions (the order is not curated; it follows the arrows of the diagram):
1. Cl⁻ is linked to Cl⁻ (catalysed by clcn7 [secretory lysosome])
2. ikbkb [osteoclast] -| nfkb1 [osteoclast] (inhibited by traf6 [osteoclast])
3. nfkb1 [osteoclast] => Regulates transcription of key osteoclast genes [nucleus]
4. clcn7 [secretory lysosome] -> OMIM:259710 Osteopetrosis, autosomal recessive 2; OMIM:611490 Osteopetrosis, autosomal recessive 4; OMIM:166600 Osteopetrosis, autosomal dominant 2 (dashed line)
5. tnfsf11 -> OMIM:259710 Osteopetrosis, autosomal recessive 2 (dashed line)
6. tnfsf11 binds tnfrsf1b
7. tnfrsf1b -> OMIM:174810 Familial expansile osteolysis; OMIM:612301 Osteopetrosis, autosomal recessive 7; OMIM:224300 Dysosteosclerosis (dashed line)
8. tnfrsf1b stimulates traf6 [osteoclast]
9. ostm1 [secretory lysosome] -> OMIM:259720 Osteopetrosis, autosomal recessive 5 (dashed line)
10. H⁺ [secretory lysosome] is linked to H⁺ (catalysed by ostm1 [secretory lysosome])
11. H⁺ [secretory lysosome] is linked to H⁺ (catalysed by tcirg1a)
12. tcirg1a -> OMIM:259700 Osteopetrosis, autosomal recessive 1 (dashed line)
13. snx10b [secretory lysosome] -> OMIM:615085 Osteopetrosis, autosomal recessive 8 (dashed line)
14. plekhm1 binds rab7a
15. plekhm1 -> OMIM:611497 Osteopetrosis, autosomal recessive 6 (dashed line)

Genes and proteins (11): traf6, nfkb1, tnfrsf1b, snx10b, ikbkb, plekhm1, ostm1, tnfsf11, rab7a, clcn7, tcirg1a

Metabolites: H⁺, Cl⁻

Pathway name: Autosomal recessive osteopetrosis pathways
Danio rerio pathway, WikiPathways WP4788
This pathway was inferred from Homo sapiens pathway WP4788.gpml (WP4788_r140975) with a 100.0% conversion rate.
Classified as: autosomal recessive osteopetrosis 4; autosomal recessive osteopetrosis 8; autosomal recessive osteopetrosis 7; osteoclast; autosomal recessive osteopetrosis 6; autosomal recessive osteopetrosis 3; familial expansile osteolysis; signaling pathway; autosomal recessive osteopetrosis 1; autosomal recessive osteopetrosis 2; autosomal recessive osteopetrosis 5

Taken from Osteopetrosis: genetics, treatment and new insights into osteoclast function by Cristina Sobacchi, Ansgar Schulz, Fraser P. Coxon, Anna Villa and Miep H. Helfrich.

The osteopetroses are genetic diseases characterized by increased bone mass and density due to a failure in bone resorption. Two major forms can be distinguished on the basis of their mode of inheritance: autosomal dominant osteopetrosis (ADO, formerly known as Albers-Schönberg disease), is usually considered an adult-onset, more benign form (and has been comprehensively reviewed elsewhere); whereas autosomal recessive osteopetrosis (ARO), also termed malignant infantile osteopetrosis, presents soon after birth, is often severe and leads to death if left untreated.

Mechanisms underlying osteoclast-‑rich ARO:
Ruffled border formation and bone resorption by osteoclasts are dependent on secretory lysosome trafficking. Genes implicated in osteoclast-‑rich autosomal recessive osteopetrosis encode proteins that localize to secretory lysosomes in osteoclasts. TCIRG1 encodes the a3 subunit of the V0 complex, part of the V‑ATPase proton pump that acidifies endosomes and lysosomes; CLCN7 encodes ClC‑7, the Cl– antiporter responsible for increasing lumenal Cl– concentration; OSTM1 encodes the β‑subunit of CIC‑7; PLEKHM1 encodes a cytosolic protein that binds to the active (GTP-‑bound) form of Rab7, which is associated with late endosomes and lysosomes; and SNX10 encodes sorting nexin 10, which localizes to endosomes via a phosphoinositide-‑binding PX domain. This domain also interacts with the V1 complex D subunit of V‑ATPase, raising the possibility that SNX10 is involved in trafficking of V‑ATPase. ARO-‑causing mutations in all five genes disrupt trafficking of secretory lysosomes, thereby impairing ruffled-‑border formation and bone resorption. Osteoclast formation and adhesion to bone through the sealing zone are unaffected.

Mechanisms underlying osteoclast-‑poor ARO:
Osteoclastogenesis is dependent on the RANK signalling pathway. In normal osteoclasts, binding of RANKL recruits TRAF6, which releases NFκB from its phosphorylated inhibitor IκB. NFκB translocates to the nucleus and regulates transcription of key osteoclast genes. Osteopetrosis-‑causing mutations in TNFRSF11A (which encodes RANK) either reduce protein expression at the plasma membrane  or impair RANKL binding, which leads to the loss of NFκB signalling and prevents differentiation and fusion of osteoclast precursors. Similarly, osteoclast differentiation defects are seen if osteopetrosis-‑causing mutations in TNFSF11 (which encodes RANKL) are present. Mutations identified so far lead to reduced RANKL trimerization or impaired RANK binding. Osteoclast formation studies in vitro reveal these two distinct osteoclast-‑poor forms of ARO: those in which osteoclastogenesis cannot be induced by synthetic RANKL (TNFRSF11A-‑related ARO) and those in which osteoclastogenesis can be induced by synthetic RANKL, resulting in osteoclasts that function normally (TNFSF11-‑related ARO). 

Linked with a dotted arrow to the GeneProduct nodes are diseases caused by mutation in the respective gene.

Diagram labels: Osteoblast-rich ARO; Osteoblast-poor ARO; Secretory lysosome; Osteoclast; Nucleus
References:
- Sobacchi C et al. (2013) Osteopetrosis: genetics, treatment and new insights into osteoclast function. Nat Rev Endocrinol. PMID 23877423